Glycerophospholipid metabolism in Mastigocoleus testarum BC008

Class: Membrane lipid metabolism. Proteins placed by automatic annotation (unreviewed entries).

Member: glycerol-3-phosphate dehydrogenase [NAD(P)(+)] (EC 1.1.1.94); glycerol-3-phosphate dehydrogenase (NAD(+)) (EC 1.1.1.8). Genes: gpsA (BC008_12270, A0A0V7ZFU3)
  sn-glycerol 3-phosphate + NAD(+) = dihydroxyacetone phosphate + NADH + H(+) [RHEA:11092]
  sn-glycerol 3-phosphate + NADP(+) = dihydroxyacetone phosphate + NADPH + H(+) [RHEA:11096]
